Tricarboxylic acid cycle in Mycobacterium paraffinicum

Class: Carbohydrate metabolism. Proteins placed by automatic annotation (unreviewed entries).

Sub-pathway: succinyl-CoA from 2-oxoglutarate (dehydrogenase route)
Step 1 of 1: dihydrolipoyllysine-residue succinyltransferase (EC 2.3.1.61); oxoglutarate dehydrogenase (succinyl-transferring) (EC 1.2.4.2); 2-oxoglutarate decarboxylase (EC 4.1.1.71); 2-hydroxy-3-oxoadipate synthase (EC 2.2.1.5). Genes: kgd (BRW65_26145, A0A1Q4HIJ5)
  N(6)-[(R)-dihydrolipoyl]-L-lysyl-[protein] + succinyl-CoA = N(6)-[(R)-S(8)-succinyldihydrolipoyl]-L-lysyl-[protein] + CoA [RHEA:15213]
  N(6)-[(R)-lipoyl]-L-lysyl-[protein] + 2-oxoglutarate + H(+) = N(6)-[(R)-S(8)-succinyldihydrolipoyl]-L-lysyl-[protein] + CO2 [RHEA:12188]
  2-oxoglutarate + H(+) = succinate semialdehyde + CO2 [RHEA:10524]
  glyoxylate + 2-oxoglutarate + H(+) = 2-hydroxy-3-oxoadipate + CO2 [RHEA:14341]

Sub-pathway: succinate from succinyl-CoA (ligase route)
Step 1 of 1: succinate--CoA ligase (ADP-forming) (EC 6.2.1.5); succinate--CoA ligase (GDP-forming) (EC 6.2.1.4). Genes: sucD (BRW65_00260, A0A1Q4I1U2), sucC (BRW65_00265, A0A1Q4I235)
  succinate + ATP + CoA = succinyl-CoA + ADP + phosphate [RHEA:17661]
  GTP + succinate + CoA = succinyl-CoA + GDP + phosphate [RHEA:22120]

Sub-pathway: fumarate from succinate (eukaryal route)
Step 1 of 1: succinate dehydrogenase (EC 1.3.5.1). Genes: BRW65_21150 (A0A1Q4HQ31)
  a quinone + succinate = fumarate + a quinol [RHEA:40523]

Sub-pathway: (S)-malate from fumarate
Step 1 of 1: fumarate hydratase (EC 4.2.1.2). Genes: aspA (BRW65_16055, A0A1Q4HSR6)
  (S)-malate = fumarate + H2O [RHEA:12460]

Sub-pathway: oxaloacetate from (S)-malate (quinone route)
Step 1 of 1: malate dehydrogenase (quinone) (EC 1.1.5.4). Genes: BRW65_29655 (A0A1Q4H8P1), BRW65_26540 (A0A1Q4HIH6)
  (S)-malate + a quinone = a quinol + oxaloacetate [RHEA:46012]

Sub-pathway: isocitrate from oxaloacetate
Step 1 of 2: citrate synthase (unknown stereospecificity) (EC 2.3.3.16); citrate (Si)-synthase (EC 2.3.3.1). Genes: BRW65_11895 (A0A1Q4HVE7), BRW65_01940 (A0A1Q4I2K6)
  oxaloacetate + acetyl-CoA + H2O = citrate + CoA + H(+) [RHEA:16845]
Step 2 of 2: aconitate hydratase (EC 4.2.1.3); 2-methylisocitrate dehydratase (EC 4.2.1.99). Genes: acnA (BRW65_06420, A0A1Q4HZ59)
  citrate = D-threo-isocitrate [RHEA:10336]
  (2S,3R)-3-hydroxybutane-1,2,3-tricarboxylate = 2-methyl-cis-aconitate + H2O [RHEA:17941]

Not placed at a step:
Other members. Genes: BRW65_01950 (A0A1Q4I2L4)
